A KEGG organism pathway
Organism: Echinicola vietnamensis (Prokaryotes > Bacteria > Bacteroidota > Echinicola)
Projected from a reference pathway through KEGG orthologs, so not all of it need apply to this organism.

Reaction sequence 1 (genes listed for only part of it):
1) Geranylgeranyl diphosphate => Prephytoene diphosphate. 2 Geranylgeranyl diphosphate <=> Diphosphate + Prephytoene diphosphate (R02065, EC 2.5.1.32). Catalysed by 15-cis-phytoene synthase: Echvi_1478.
2) Prephytoene diphosphate => 15-cis-Phytoene. Prephytoene diphosphate <=> Diphosphate + 15-cis-Phytoene (R04218, EC 2.5.1.32). Catalysed by 15-cis-phytoene synthase: Echvi_1478.
3) 15-cis-Phytoene => 15,9'-dicis-Phytofluene. Reaction R09653. No gene is listed for this step.
4) 15,9'-dicis-Phytofluene => 9,15,9'-tricis-zeta-Carotene. Reaction R09654. No gene is listed for this step.
5) 9,15,9'-tricis-zeta-Carotene => 9,9'-dicis-zeta-Carotene. Reaction R09655. No gene is listed for this step.
6) 9,9'-dicis-zeta-Carotene => 7,9,9'-tricis-Neurosporene. Reaction R09656. No gene is listed for this step.
7) 7,9,9'-tricis-Neurosporene => 7,9,7',9'-tetracis-Lycopene. Reaction R09658. No gene is listed for this step.
8) 7,9,7',9'-tetracis-Lycopene => Lycopene. Reaction R07512. No gene is listed for this step.
9) From the product of step 2: 15-cis-Phytoene => all-trans-Phytofluene. 15-cis-Phytoene + Acceptor <=> all-trans-Phytofluene + Reduced acceptor (R09692, EC 1.3.99.28, 1.3.99.29, 1.3.99.31). Catalysed by phytoene desaturase: Echvi_1477.
10) all-trans-Phytofluene => all-trans-zeta-Carotene. all-trans-Phytofluene + Acceptor <=> all-trans-zeta-Carotene + Reduced acceptor (R04787, EC 1.3.99.28, 1.3.99.29, 1.3.99.31). Catalysed by phytoene desaturase: Echvi_1477.
11) all-trans-zeta-Carotene => all-trans-Neurosporene. all-trans-zeta-Carotene + Reduced acceptor + Oxygen <=> all-trans-Neurosporene + 2 H2O + Acceptor (R04798, EC 1.3.99.26, 1.3.99.28, 1.3.99.31). Catalysed by phytoene desaturase: Echvi_1477.
12) all-trans-Neurosporene => Lycopene. all-trans-Neurosporene + Reduced acceptor + Oxygen <=> Lycopene + Acceptor + 2 H2O (R04800, EC 1.3.99.26, 1.3.99.31). Catalysed by phytoene desaturase: Echvi_1477.

Reaction sequence 2:
1) beta-Carotene => Echinenone. beta-Carotene + 2 Reduced acceptor + 2 Oxygen <=> Echinenone + 2 Acceptor + 3 H2O (R05345, EC 1.14.99.63). Catalysed by beta-carotene/zeaxanthin 4-ketolase: Echvi_1481.
2) Echinenone => Canthaxanthin. Echinenone + 2 Reduced acceptor + 2 Oxygen <=> Canthaxanthin + 2 Acceptor + 3 H2O (R07563, EC 1.14.99.63). Catalysed by beta-carotene/zeaxanthin 4-ketolase: Echvi_1481.
3) Canthaxanthin => Phoenicoxanthin. Canthaxanthin + 2 Reduced ferredoxin + H+ + Oxygen <=> Phoenicoxanthin + 2 Oxidized ferredoxin + H2O (R07568, EC 1.14.15.24). Catalysed by beta-carotene 3-hydroxylase: Echvi_1255.
4) Phoenicoxanthin => Astaxanthin. Phoenicoxanthin + 2 Reduced ferredoxin + H+ + Oxygen <=> Astaxanthin + 2 Oxidized ferredoxin + H2O (R07572, EC 1.14.15.24). Catalysed by beta-carotene 3-hydroxylase: Echvi_1255.

Reaction sequence 3 (genes listed for only part of it):
1) Lycopene => gamma-Carotene. Reaction R05341. No gene is listed for this step.
2) gamma-Carotene => beta-Carotene. Reaction R03824. No gene is listed for this step.
3) beta-Carotene => beta-Cryptoxanthin. beta-Carotene + 2 Reduced ferredoxin + H+ + Oxygen <=> beta-Cryptoxanthin + 2 Oxidized ferredoxin + H2O (R07558, EC 1.14.15.24). Catalysed by beta-carotene 3-hydroxylase: Echvi_1255.
4) beta-Cryptoxanthin => Zeaxanthin. beta-Cryptoxanthin + 2 Reduced ferredoxin + H+ + Oxygen <=> Zeaxanthin + 2 Oxidized ferredoxin + H2O (R07559, EC 1.14.15.24). Catalysed by beta-carotene 3-hydroxylase: Echvi_1255.

Further reactions:
  alpha-Carotene => Zeinoxanthin. alpha-Carotene + 2 Reduced ferredoxin + H+ + Oxygen <=> Zeinoxanthin + 2 Oxidized ferredoxin + H2O (R07530, EC 1.14.15.24). Catalysed by beta-carotene 3-hydroxylase: Echvi_1255.
  Prephytoene diphosphate => 15-cis-Phytoene. Prephytoene diphosphate <=> all-trans-Phytoene + Diphosphate (R07270, EC 2.5.1.32). Catalysed by 15-cis-phytoene synthase: Echvi_1478.
  (3R,2'S)-Myxol 2'-alpha-L-fucoside => (3S,2'S)-4-Ketomyxol 2'-alpha-L-fucoside. (3R,2'S)-Myxol 2'-alpha-L-fucoside + 2 Reduced acceptor + 2 Oxygen <=> (3S,2'S)-4-Ketomyxol 2'-alpha-L-fucoside + 2 Acceptor + 3 H2O (R07557, EC 1.14.99.64). Catalysed by beta-carotene/zeaxanthin 4-ketolase: Echvi_1481.
  alpha-Cryptoxanthin => Lutein. alpha-Cryptoxanthin + 2 Reduced ferredoxin + H+ + Oxygen <=> Lutein + 2 Oxidized ferredoxin + H2O (R07851, EC 1.14.15.24). Catalysed by beta-carotene 3-hydroxylase: Echvi_1255.
  Echinenone => 3'-Hydroxyechinenone. Echinenone + 2 Reduced ferredoxin + H+ + Oxygen <=> 3'-Hydroxyechinenone + 2 Oxidized ferredoxin + H2O (R07561, EC 1.14.15.24). Catalysed by beta-carotene 3-hydroxylase: Echvi_1255.
  3'-Hydroxyechinenone => Phoenicoxanthin. 3'-Hydroxyechinenone + 2 Reduced acceptor + 2 Oxygen <=> Phoenicoxanthin + 2 Acceptor + 3 H2O (R07566, EC 1.14.99.64). Catalysed by beta-carotene/zeaxanthin 4-ketolase: Echvi_1481.
  3'-Hydroxyechinenone => Adonixanthin. 3'-Hydroxyechinenone + 2 Reduced ferredoxin + H+ + Oxygen <=> Adonixanthin + 2 Oxidized ferredoxin + H2O (R07569, EC 1.14.15.24). Catalysed by beta-carotene 3-hydroxylase: Echvi_1255.
  Adonixanthin => Astaxanthin. Adonixanthin + 2 Reduced acceptor + 2 Oxygen <=> Astaxanthin + 2 Acceptor + 3 H2O (R07573, EC 1.14.99.64). Catalysed by beta-carotene/zeaxanthin 4-ketolase: Echvi_1481.
  Echinenone => 3-Hydroxyechinenone. Echinenone + 2 Reduced ferredoxin + H+ + Oxygen <=> 3-Hydroxyechinenone + 2 Oxidized ferredoxin + H2O (R07562, EC 1.14.15.24). Catalysed by beta-carotene 3-hydroxylase: Echvi_1255.
  3-Hydroxyechinenone => Phoenicoxanthin. 3-Hydroxyechinenone + 2 Reduced acceptor + 2 Oxygen <=> Phoenicoxanthin + 2 Acceptor + 3 H2O (R07567, EC 1.14.99.63). Catalysed by beta-carotene/zeaxanthin 4-ketolase: Echvi_1481.
  3-Hydroxyechinenone => Adonixanthin. 3-Hydroxyechinenone + 2 Reduced ferredoxin + H+ + Oxygen <=> Adonixanthin + 2 Oxidized ferredoxin + H2O (R07570, EC 1.14.15.24). Catalysed by beta-carotene 3-hydroxylase: Echvi_1255.
  Zeaxanthin => Adonixanthin. Zeaxanthin + 2 Reduced acceptor + 2 Oxygen <=> Adonixanthin + 2 Acceptor + 3 H2O (R07571, EC 1.14.99.64). Catalysed by beta-carotene/zeaxanthin 4-ketolase: Echvi_1481.
  beta-Cryptoxanthin => 3'-Hydroxyechinenone. beta-Cryptoxanthin + 2 Reduced acceptor + 2 Oxygen <=> 3'-Hydroxyechinenone + 2 Acceptor + 3 H2O (R07564, EC 1.14.99.63). Catalysed by beta-carotene/zeaxanthin 4-ketolase: Echvi_1481.
  beta-Cryptoxanthin => 3-Hydroxyechinenone. beta-Cryptoxanthin + 2 Reduced acceptor + 2 Oxygen <=> 3-Hydroxyechinenone + 2 Acceptor + 3 H2O (R07565, EC 1.14.99.64). Catalysed by beta-carotene/zeaxanthin 4-ketolase: Echvi_1481.

This pathway is Carotenoid biosynthesis - Echinicola vietnamensis.
KEGG pathway evi00906
Class: Metabolism > Metabolism of terpenoids and polyketides

Modules complete in this genome:
  Lycopene biosynthesis, geranylgeranyl-PP => lycopene (M00097)
  Astaxanthin biosynthesis, beta-carotene => astaxanthin (M01044)
